Porphyrin metabolism - Lichenostomus cassidix (helmeted honeyeater)
KEGG pathway lcai00860
Organism: Lichenostomus cassidix (helmeted honeyeater)
The steps and any description are KEGG's general ones. This genome's genes are matched to them by orthology.
Only part of this genome's gene assignments is listed here.
Class: Metabolism > Metabolism of cofactors and vitamins

## Reactions
- L-Glutamate => L-Glutamyl-tRNA(Glu). tRNA(Glu) + L-Glutamate + ATP <=> L-Glutamyl-tRNA(Glu) + Diphosphate + AMP (R05578, EC 6.1.1.17). Catalysed by glutamyl-tRNA synthetase: EARS2 (146430532).
